Glycolysis / Gluconeogenesis in Candidatus Vesicomyosocius okutanii HA
Subsystem of EMBL GEMs Candidatus Vesicomyosocius okutanii HA, a genome-scale metabolic model of Candidatus Vesicomyosocius okutanii HA. It holds 10 reactions and 13 genes.
The model file names no subsystems; reactions are grouped by the subsystem or pathway that their identifiers have in BiGG, VMH, KEGG or MetaCyc, so a group may be only a fragment of its pathway.

reaction | equation | compartment | EC | gene rule | PMID
Enolase | D-Glycerate 2-phosphate <-> H2O + Phosphoenolpyruvate | cytosol | 4.2.1.11 | WP_011929727.1 | -
Pyruvate kinase | ADP + H+ + Phosphoenolpyruvate -> ATP + Pyruvate | cytosol | 2.7.1.40 | WP_011929479.1 or WP_011929910.1 | -
Pyruvate dehydrogenase | CoA + NAD+ + Pyruvate -> Acetyl-CoA + CO2 + NADH | cytosol | 2.3.1.12 | WP_011929814.1 and WP_011930237.1 and WP_011930238.1 | -
Glucose-6-phosphate isomerase | D-Glucose 6-phosphate <-> D-Fructose 6-phosphate | cytosol | 5.3.1.9 | WP_011930185.1 | -
Phosphofructokinase | ATP + D-Fructose 6-phosphate -> ADP + D-Fructose 1,6-bisphosphate + H+ | cytosol | 2.7.1.11 | WP_011929504.1 | -
Fructose-bisphosphate aldolase | D-Fructose 1,6-bisphosphate <-> Dihydroxyacetone phosphate + Glyceraldehyde 3-phosphate | cytosol | 4.1.2.13 | WP_011929480.1 | -
Triose-phosphate isomerase | Dihydroxyacetone phosphate <-> Glyceraldehyde 3-phosphate | cytosol | 5.3.1.1 | WP_011930344.1 | -
Glyceraldehyde-3-phosphate dehydrogenase | Glyceraldehyde 3-phosphate + NAD+ + Phosphate <-> 3-Phospho-D-glyceroyl phosphate + H+ + NADH | cytosol | 1.2.1.59 | WP_011929477.1 | -
Phosphoglycerate kinase | 3-Phospho-D-glycerate + ATP <-> 3-Phospho-D-glyceroyl phosphate + ADP | cytosol | 2.7.2.3 | WP_011929478.1 or WP_011930344.1 | -
Phosphoglycerate mutase | D-Glycerate 2-phosphate <-> 3-Phospho-D-glycerate | cytosol | 5.4.2.12 | WP_011930337.1 | -

Genes: WP_011929727.1, WP_011929480.1, WP_011929477.1, WP_011929814.1, WP_011930237.1, WP_011930238.1, WP_011929504.1, WP_011930185.1, WP_011929478.1, WP_011930344.1, WP_011930337.1, WP_011929479.1, WP_011929910.1